Cell cycle organisation > mitosis and meiosis > meiotic recombination > meiotic double strand break initiation > accessory protein (PRD2/MEI4)
Oryza brachyantha, MapMan bin assignment (PLAZA 5.0)

Identifier: 13.3.5.2.3
Parent bin: Cell cycle organisation > mitosis and meiosis > meiotic recombination > meiotic double strand break initiation

Genes assigned to this bin (1):
- OB08G30050
